# Multi-process regulation > pyrophosphate homeostasis > plastidial pyrophosphatase

Organism: Aquilegia oxysepala
Source: MapMan bin assignment (PLAZA 5.0)

Genes assigned to this bin (1):
- Aqoxy6G00611

Identifier: 27.6.2
Parent bin: Multi-process regulation > pyrophosphate homeostasis
